A KEGG organism pathway
Organism: Fluviibacter phosphoraccumulans (Prokaryotes > Bacteria > Betaproteobacteria > Fluviibacter)
Genes are placed on KEGG's reference pathway by orthology. The organism may not use every step.
Only part of this genome's gene assignments is listed here.

Reaction sequence 1
1. L-Aspartate => 4-Phospho-L-aspartate. ATP + L-Aspartate <=> ADP + 4-Phospho-L-aspartate (R00480, EC 2.7.2.4). Catalysed by aspartate kinase: SHINM1_008890.
2. 4-Phospho-L-aspartate => L-Aspartate 4-semialdehyde. L-Aspartate 4-semialdehyde + Orthophosphate + NADP+ <=> 4-Phospho-L-aspartate + NADPH + H+ (R02291, EC 1.2.1.11). Catalysed by aspartate-semialdehyde dehydrogenase: asd (SHINM1_008420).
3. L-Aspartate 4-semialdehyde <=> L-Homoserine. L-Homoserine + NAD+ <=> L-Aspartate 4-semialdehyde + NADH + H+ (R01773, EC 1.1.1.3). Catalysed by homoserine dehydrogenase: hom (SHINM1_003740). Alternatively: L-Homoserine + NADP+ <=> L-Aspartate 4-semialdehyde + NADPH + H+ (R01775, EC 1.1.1.3). Catalysed by homoserine dehydrogenase: hom.
4. L-Homoserine => O-Phospho-L-homoserine. ATP + L-Homoserine <=> ADP + O-Phospho-L-homoserine (R01771, EC 2.7.1.39). Catalysed by phosphoserine / homoserine phosphotransferase: thrH (SHINM1_020830).
5. O-Phospho-L-homoserine => L-Threonine. O-Phospho-L-homoserine + H2O <=> L-Threonine + Orthophosphate (R01466, EC 4.2.3.1). Catalysed by threonine synthase: thrC (SHINM1_003930).

Reaction sequence 2 (genes listed for only part of it)
1. 3-Phospho-D-glycerate <=> 3-Phosphonooxypyruvate. Reaction R01513.
2. 3-Phosphonooxypyruvate <=> O-Phospho-L-serine. O-Phospho-L-serine + 2-Oxoglutarate <=> 3-Phosphonooxypyruvate + L-Glutamate (R04173, EC 2.6.1.52). Catalysed by phosphoserine aminotransferase: serC (SHINM1_014340).
3. O-Phospho-L-serine => L-Serine. O-Phospho-L-serine + H2O <=> L-Serine + Orthophosphate (R00582, EC 3.1.3.3). Catalysed by phosphoserine phosphatase: SHINM1_010330; phosphoserine / homoserine phosphotransferase: thrH.

Further reactions
  Glycine <=> L-Serine. 5,10-Methylenetetrahydrofolate + Glycine + H2O <=> Tetrahydrofolate + L-Serine (R00945, EC 2.1.2.1). Catalysed by glycine hydroxymethyltransferase: glyA1 (SHINM1_001400).
  L-Serine => Pyruvate. L-Serine <=> Pyruvate + Ammonia (R00220, EC 4.3.1.19). Catalysed by threonine dehydratase: ilvA (SHINM1_020540).
  Dihydrolipoylprotein => Lipoylprotein. Dihydrolipoylprotein + NAD+ <=> Lipoylprotein + NADH + H+ (R03815, EC 1.8.1.4). Catalysed by dihydrolipoyl dehydrogenase: odhL (SHINM1_005060), SHINM1_015560.
  L-Threonine => 2-Oxobutanoate. L-Threonine <=> 2-Oxobutanoate + Ammonia (R00996, EC 4.3.1.19). Catalysed by threonine dehydratase: ilvA.
  L-Serine => Phosphatidylserine. CDP-diacylglycerol + L-Serine <=> CMP + Phosphatidylserine (R01800, EC 2.7.8.8). Catalysed by CDP-diacylglycerol---serine O-phosphatidyltransferase: pssA (SHINM1_016200).
  L-Serine => L-Tryptophan. L-Serine + Indoleglycerol phosphate <=> L-Tryptophan + D-Glyceraldehyde 3-phosphate + H2O (R02722, EC 4.2.1.20). Catalysed by tryptophan synthase alpha chain: trpA (SHINM1_008480); tryptophan synthase beta chain: trpB (SHINM1_008470).
  2-Phospho-D-glycerate <=> 3-Phospho-D-glycerate (R01518, EC 5.4.2.11). Catalysed by 2,3-bisphosphoglycerate-dependent phosphoglycerate mutase: gpmA (SHINM1_001460); 2,3-bisphosphoglycerate-dependent phosphoglycerate mutase: gpmB (SHINM1_001390).

Other genes on the map
  gcvH2 (SHINM1_003940): glycine cleavage system H protein 2 [K02437]

The pathway described above: Glycine, serine and threonine metabolism - Fluviibacter phosphoraccumulans
KEGG pathway fpho00260
Class: Metabolism > Amino acid metabolism

Modules complete in this genome
  Threonine biosynthesis, aspartate => homoserine => threonine (M00018)
